L-ascorbate biosynthesis in Streptacidiphilus jiangxiensis

Class: Cofactor biosynthesis. Proteins placed by automatic annotation (unreviewed entries).

Other members. Genes: SAMN05414137_104189 (A0A1H7KTM9)
